Path2Models BMID000000142014: Fatty acid biosynthesis
Organism: Caldicellulosiruptor obsidiansis (strain ATCC BAA-2073 / strain OB47)
27 reactions and 5 genes.
The model assigns no subsystems; reactions are grouped by the KEGG pathway of their KEGG reaction, so a group may be only a fragment of its pathway. Arrows are two-way because the pipeline did not curate directions.

1. R07764, EC 4.2.1.134
   H2O + (2E)-Octadecenoyl-[acp] <-> 3-Hydroxyoctadecanoyl-[acp]  (intracellular)
   Genes: COB47_1817

2. R07763, EC 1.1.1.100
   H(+) + 3-Oxostearoyl-[acp] + NADPH <-> 3-Hydroxyoctadecanoyl-[acp] + NADP(+)  (intracellular)
   Genes: COB47_1376

3. (3R)-3-Hydroxypalmitoyl-[acyl-carrier-protein]:NADP+ oxidoreductase, EC 1.1.1.100, 2.3.1.85, 2.3.1.86
   H(+) + 3-oxopalmitoyl-[acyl-carrier protein] + NADPH <-> (3R)-3-Hydroxypalmitoyl-[acyl-carrier protein] + NADP(+)  (intracellular)
   Genes: COB47_1376

4. (3R)-3-Hydroxypalmitoyl-[acyl-carrier-protein] hydro-lyase, EC 2.3.1.85, 2.3.1.86, 4.2.1.59, 4.2.1.61
   H2O + trans-Hexadec-2-enoyl-[acp] <-> (3R)-3-Hydroxypalmitoyl-[acyl-carrier protein]  (intracellular)
   Genes: COB47_1817

5. (3R)-3-Hydroxytetradecanoyl-[acyl-carrier-protein]:NADP+ oxidoreductase, EC 1.1.1.100, 2.3.1.85, 2.3.1.86
   H(+) + 3-Oxotetradecanoyl-[acp] + NADPH <-> (3R)-3-Hydroxytetradecanoyl-[acyl-carrier protein] + NADP(+)  (intracellular)
   Genes: COB47_1376

6. (3R)-3-Hydroxypalmitoyl-[acyl-carrier-protein] hydro-lyase, EC 2.3.1.85, 2.3.1.86, 4.2.1.59, 4.2.1.61
   H2O + trans-Tetradec-2-enoyl-[acp] <-> (3R)-3-Hydroxytetradecanoyl-[acyl-carrier protein]  (intracellular)
   Genes: COB47_1817

7. (3R)-3-Hydroxydodecanoyl-[acyl-carrier-protein]:NADP+ oxidoreductase, EC 1.1.1.100, 2.3.1.85, 2.3.1.86
   H(+) + 3-Oxododecanoyl-[acp] + NADPH <-> (R)-3-Hydroxydodecanoyl-[acp] + NADP(+)  (intracellular)
   Genes: COB47_1376

8. (3R)-3-Hydroxybutanoyl-[acyl-carrier-protein] hydro-lyase, EC 2.3.1.85, 2.3.1.86, 4.2.1.58, 4.2.1.59, 4.2.1.60, 4.2.1.61
   H2O + trans-Dodec-2-enoyl-[acp] <-> (R)-3-Hydroxydodecanoyl-[acp]  (intracellular)
   Genes: COB47_1817

9. (3R)-3-Hydroxydecanoyl-[acyl-carrier-protein]:NADP+ oxidoreductase, EC 1.1.1.100, 2.3.1.85, 2.3.1.86
   H(+) + 3-Oxodecanoyl-[acp] + NADPH <-> (3R)-3-Hydroxydecanoyl-[acyl-carrier protein] + NADP(+)  (intracellular)
   Genes: COB47_1376

10. (3R)-3-Hydroxybutanoyl-[acyl-carrier-protein] hydro-lyase, EC 2.3.1.85, 2.3.1.86, 4.2.1.58, 4.2.1.59, 4.2.1.60, 4.2.1.61
   H2O + trans-Dec-2-enoyl-[acp] <-> (3R)-3-Hydroxydecanoyl-[acyl-carrier protein]  (intracellular)
   Genes: COB47_1817

11. (3R)-3-Hydroxyoctanoyl-[acyl-carrier-protein]:NADP+ oxidoreductase, EC 1.1.1.100, 2.3.1.85, 2.3.1.86
   H(+) + 3-Oxooctanoyl-[acp] + NADPH <-> (3R)-3-Hydroxyoctanoyl-[acyl-carrier protein] + NADP(+)  (intracellular)
   Genes: COB47_1376

12. (3R)-3-Hydroxybutanoyl-[acyl-carrier-protein] hydro-lyase, EC 2.3.1.85, 2.3.1.86, 4.2.1.58, 4.2.1.59, 4.2.1.61
   H2O + trans-Oct-2-enoyl-[acp] <-> (3R)-3-Hydroxyoctanoyl-[acyl-carrier protein]  (intracellular)
   Genes: COB47_1817

13. (3R)-3-Hydroxyhexanoyl-[acyl-carrier-protein]:NADP+ oxidoreductase, EC 1.1.1.100, 2.3.1.85, 2.3.1.86
   H(+) + 3-Oxohexanoyl-[acp] + NADPH <-> (R)-3-Hydroxyhexanoyl-[acp] + NADP(+)  (intracellular)
   Genes: COB47_1376

14. (3R)-3-Hydroxybutanoyl-[acyl-carrier-protein] hydro-lyase, EC 2.3.1.85, 2.3.1.86, 4.2.1.58, 4.2.1.59
   H2O + trans-Hex-2-enoyl-[acp] <-> (R)-3-Hydroxyhexanoyl-[acp]  (intracellular)
   Genes: COB47_1817

15. (3R)-3-Hydroxybutanoyl-[acyl-carrier protein]:NADP+ oxidoreductase, EC 1.1.1.100, 2.3.1.85, 2.3.1.86
   H(+) + acetoacetyl-[acyl-carrier protein] + NADPH <-> NADP(+) + (3R)-3-Hydroxybutanoyl-[acyl-carrier protein]  (intracellular)
   Genes: COB47_1376

16. (3R)-3-Hydroxybutanoyl-[acyl-carrier-protein] hydro-lyase, EC 4.2.1.58, 4.2.1.59
   H2O + But-2-enoyl-[acyl-carrier protein] <-> (3R)-3-Hydroxybutanoyl-[acyl-carrier protein]  (intracellular)
   Genes: COB47_1817

17. acetyl-CoA:[acyl-carrier-protein] S-acetyltransferase, EC 2.3.1.179, 2.3.1.180, 2.3.1.38, 2.3.1.41, 2.3.1.85, 2.3.1.86
   CoA + acetyl-[acyl-carrier protein] <-> acetyl-CoA(4-) + holo-[acyl-carrier protein]  (intracellular)
   Genes: COB47_1378

18. R07762, EC 2.3.1.179, 2.3.1.199, 2.3.1.41
   CO(2) + 3-Oxostearoyl-[acp] + holo-[acyl-carrier protein] <-> carboxyacetyl-[acyl-carrier protein] + palmitoyl-[acyl-carrier protein]  (intracellular)
   Genes: COB47_1374

19. Acyl-[acyl-carrier-protein]:malonyl-[acyl-carrier-protein] C-acyltransferase (decarboxylating), EC 2.3.1.179, 2.3.1.180, 2.3.1.41, 2.3.1.85, 2.3.1.86
   acetyl-[acyl-carrier protein] + carboxyacetyl-[acyl-carrier protein] <-> acetoacetyl-[acyl-carrier protein] + CO(2) + holo-[acyl-carrier protein]  (intracellular)
   Genes: COB47_1378 or COB47_1374

20. Tetradecanoyl-[acyl-carrier protein]:malonyl-[acyl-carrier-protein] C-acyltransferase (decarboxylating), EC 2.3.1.179, 2.3.1.180, 2.3.1.41, 2.3.1.85, 2.3.1.86
   CO(2) + 3-oxopalmitoyl-[acyl-carrier protein] + holo-[acyl-carrier protein] <-> carboxyacetyl-[acyl-carrier protein] + myristoyl-[acyl-carrier protein]  (intracellular)
   Genes: COB47_1374

21. dodecanoyl-[acyl-carrier-protein]:malonyl-[acyl-carrier-protein] C-acyltransferase (decarboxylating), EC 2.3.1.179, 2.3.1.180, 2.3.1.41, 2.3.1.85, 2.3.1.86
   CO(2) + 3-Oxotetradecanoyl-[acp] + holo-[acyl-carrier protein] <-> carboxyacetyl-[acyl-carrier protein] + a dodecanoyl-[acp]  (intracellular)
   Genes: COB47_1374

22. Dodecanoyl-[acyl-carrier-protein] hydrolase, EC 3.1.2.14, 3.1.2.21
   H2O + a dodecanoyl-[acp] <-> H(+) + laurate + holo-[acyl-carrier protein]  (intracellular)

23. Decanoyl-[acyl-carrier protein]:malonyl-[acyl-carrier-protein] C-acyltransferase (decarboxylating), EC 2.3.1.179, 2.3.1.180, 2.3.1.41, 2.3.1.85, 2.3.1.86
   CO(2) + 3-Oxododecanoyl-[acp] + holo-[acyl-carrier protein] <-> decanoyl-[acyl-carrier protein] + carboxyacetyl-[acyl-carrier protein]  (intracellular)
   Genes: COB47_1374

24. Octanoyl-[acyl-carrier protein]:malonyl-[acyl-carrier-protein] C-acyltransferase (decarboxylating), EC 2.3.1.179, 2.3.1.180, 2.3.1.41, 2.3.1.85, 2.3.1.86
   CO(2) + 3-Oxodecanoyl-[acp] + holo-[acyl-carrier protein] <-> carboxyacetyl-[acyl-carrier protein] + octanoyl-[acyl-carrier protein]  (intracellular)
   Genes: COB47_1374

25. hexanoyl-[acyl-carrier protein]:malonyl-[acyl-carrier-protein] C-acyltransferase (decarboxylating), EC 2.3.1.179, 2.3.1.180, 2.3.1.41, 2.3.1.85, 2.3.1.86
   CO(2) + 3-Oxooctanoyl-[acp] + holo-[acyl-carrier protein] <-> carboxyacetyl-[acyl-carrier protein] + Hexanoyl-[acp]  (intracellular)
   Genes: COB47_1374

26. butyryl-[acyl-carrier protein]:malonyl-[acyl-carrier-protein] C-acyltransferase (decarboxylating), EC 2.3.1.179, 2.3.1.180, 2.3.1.41, 2.3.1.85, 2.3.1.86
   CO(2) + 3-Oxohexanoyl-[acp] + holo-[acyl-carrier protein] <-> carboxyacetyl-[acyl-carrier protein] + Butyryl-[acp]  (intracellular)
   Genes: COB47_1374

27. Malonyl-CoA:[acyl-carrier-protein] S-malonyltransferase, EC 2.3.1.0, 2.3.1.39, 2.3.1.85, 2.3.1.86
   CoA + carboxyacetyl-[acyl-carrier protein] <-> malonyl-CoA(5-) + holo-[acyl-carrier protein]  (intracellular)
   Genes: COB47_1377

Genes: COB47_1817, COB47_1374, COB47_1376, COB47_1378, COB47_1377